One subsystem of 106648.100 (emmamglass/ProbioticsAndWomensHealth), a genome-scale metabolic model of Acinetobacter bereziniae: 6 reactions and 2 genes.
The model file names no subsystems; reactions are grouped by the subsystem or pathway that their identifiers have in BiGG, VMH, KEGG or MetaCyc, so a group may be only a fragment of its pathway.
The model names genes by KEGG entries, such as mhas:MHAS_01896. These are probably homologs, not this organism's own genes.

- Cortol + NAD <-> Urocortisol + NADH + H+ in the cytosol. Cortol:NAD+ oxidoreductase (EC 1.1.1.53), encoded by mhas:MHAS_01896.
- Cortolone + NAD <-> Urocortisone + NADH + H+ in the cytosol. Cortolone:NAD+ oxidoreductase (EC 1.1.1.53), encoded by mhas:MHAS_01896.
- 3alpha,20alpha,21-Trihydroxy-5beta-pregnane-11-one + NAD <-> 5beta-Pregnane-3alpha,21-diol-11,20-dione + NADH + H+ in the cytosol. 3Alpha,20Alpha,21-Trihydroxy-5Beta-Pregnane-11-One:Nad+ Oxidoreductase (EC 1.1.1.53), encoded by mhas:MHAS_01896.
- Diol + NAD <-> 3alpha-Hydroxy-5beta-pregnane-20-one + NADH + H+ in the cytosol. Pregnanediol:NAD+ oxidoreductase (EC 1.1.1.53), encoded by mhas:MHAS_01896.
- 5alpha-Pregnane-3,20-dione + NADP <-> Progesterone + NADPH + H+ in the cytosol. 5alpha-pregnane-3,20-dione:NADP+ 5-oxidoreductase (EC 1.3.1.22, 1.3.1.30), encoded by lla:L176238.
- DOC + NADPH + H+ <-> Allopregnane-21-ol-3,20-dione + NADP in the cytosol. 5alpha-Dihydrodeoxycorticosterone:NADP+ 5-oxidoreductase (EC 1.3.1.30), encoded by lla:L176238.

Genes: mhas:MHAS_01896, lla:L176238

Subsystem: Steroid hormone biosynthesis